KBase model GCF_001420995.1: Reactions with no subsystem (part 2 of 3)
Organism: Pseudonocardia sp. EC080619-01
214 reactions and 367 genes.

77. 11-methyl-dodecanoyl-ACP:malonyl-[acyl-carrier-protein] C-acyltransferase (decarboxylating) (rxn05400_c0), EC 2.3.1.0
   Malonyl-acyl-carrierprotein- + 11-methyl-dodecanoyl-ACP -> CO2 + ACP + 13-methyl-3-oxo-tetra-decanoyl-ACP  (cytosol)
   Genes: AD017_RS07000 and AD017_RS04990 and AD017_RS04980

78. 13-methyl-3-oxo-tetra-decanoyl-ACP:NADP+ oxidoreductase (rxn05401_c0), EC 1.1.1.0
   NADPH + H+ + 13-methyl-3-oxo-tetra-decanoyl-ACP <-> NADP + 13-methyl-3-hydroxy-tetra-decanoyl-ACP  (cytosol)
   Genes: AD017_RS13305 and AD017_RS28725 and AD017_RS27170 and AD017_RS28685 and AD017_RS29510 and AD017_RS25370 and AD017_RS07800 and AD017_RS28650 and AD017_RS23480 and AD017_RS11520 and AD017_RS15155 and AD017_RS28405 and AD017_RS04245 and AD017_RS22965 and AD017_RS04495 and AD017_RS28880 and AD017_RS27430 and AD017_RS15510 and AD017_RS04305 and AD017_RS28050 and AD017_RS01440 and AD017_RS27455 and AD017_RS21310 and AD017_RS28545 and AD017_RS32035 and AD017_RS13330 and AD017_RS22980 and AD017_RS12335 and AD017_RS14675 and AD017_RS07010 and AD017_RS28620 and AD017_RS07865 and AD017_RS25765 and AD017_RS20000 and AD017_RS31955 and AD017_RS27120 and AD017_RS19185 and AD017_RS23505 and AD017_RS28850 and AD017_RS26650 and AD017_RS31255 and AD017_RS01670 and AD017_RS26165 and AD017_RS31965 and AD017_RS07810 and AD017_RS04300 and AD017_RS01445 and AD017_RS28465 and AD017_RS33085 and AD017_RS03675 and AD017_RS24950 and AD017_RS28065 and AD017_RS11325 and AD017_RS12340

79. 13-methyl-3-hydroxy-tetra-decanoyl-ACP hydro-lyase (rxn05402_c0), EC 4.2.1.0
   13-methyl-3-hydroxy-tetra-decanoyl-ACP -> H2O + 13-methyl-trans-tetra-dec-2-enoyl-ACP  (cytosol)

80. 13-methyl-trans-tetra-dec-2-enoyl-ACP:NAD+ oxidoreductase (A-specific) (rxn05443_c0), EC 1.3.1.0
   NADH + H+ + 13-methyl-trans-tetra-dec-2-enoyl-ACP -> NAD + 13-methyl-tetra-decanoyl-ACP  (cytosol)
   Genes: AD017_RS26170

81. 13-methyl-tetra-decanoyl-ACP:malonyl-[acyl-carrier-protein] C-acyltransferase (decarboxylating) (rxn05404_c0), EC 2.3.1.0
   Malonyl-acyl-carrierprotein- + 13-methyl-tetra-decanoyl-ACP -> CO2 + ACP + 15-methyl-3-oxo-hexa-decanoyl-ACP  (cytosol)
   Genes: AD017_RS07000 and AD017_RS04990 and AD017_RS04980

82. 15-methyl-3-oxo-hexa-decanoyl-ACP:NADP+ oxidoreductase (rxn05405_c0), EC 1.1.1.0
   NADPH + H+ + 15-methyl-3-oxo-hexa-decanoyl-ACP <-> NADP + 15-methyl-3-hydroxy-hexa-decanoyl-ACP  (cytosol)
   Genes: AD017_RS13305 and AD017_RS28725 and AD017_RS27170 and AD017_RS28685 and AD017_RS29510 and AD017_RS25370 and AD017_RS07800 and AD017_RS28650 and AD017_RS23480 and AD017_RS11520 and AD017_RS15155 and AD017_RS28405 and AD017_RS04245 and AD017_RS22965 and AD017_RS04495 and AD017_RS28880 and AD017_RS27430 and AD017_RS15510 and AD017_RS04305 and AD017_RS27455 and AD017_RS01440 and AD017_RS28050 and AD017_RS21310 and AD017_RS28545 and AD017_RS32035 and AD017_RS13330 and AD017_RS22980 and AD017_RS12335 and AD017_RS14675 and AD017_RS07010 and AD017_RS28620 and AD017_RS07865 and AD017_RS25765 and AD017_RS20000 and AD017_RS31955 and AD017_RS27120 and AD017_RS19185 and AD017_RS23505 and AD017_RS28850 and AD017_RS26650 and AD017_RS31255 and AD017_RS01670 and AD017_RS26165 and AD017_RS31965 and AD017_RS07810 and AD017_RS04300 and AD017_RS01445 and AD017_RS28465 and AD017_RS33085 and AD017_RS03675 and AD017_RS24950 and AD017_RS28065 and AD017_RS11325 and AD017_RS12340

83. 15-methyl-3-hydroxy-hexa-decanoyl-ACP hydro-lyase (rxn05406_c0), EC 4.2.1.0
   15-methyl-3-hydroxy-hexa-decanoyl-ACP -> H2O + 15-methyl-trans-hexa-dec-2-enoyl-ACP  (cytosol)

84. 15-methyl-trans-hexa-dec-2-enoyl-ACP:NAD+ oxidoreductase (A-specific) (rxn05444_c0), EC 1.3.1.0
   NADH + H+ + 15-methyl-trans-hexa-dec-2-enoyl-ACP -> NAD + 15-methyl-hexa-decanoyl-ACP  (cytosol)
   Genes: AD017_RS26170

85. 4-methyl-3-oxo-pentanoyl-ACP:NADP+ oxidoreductase (rxn05410_c0), EC 1.1.1.0
   NADPH + H+ + 4-methyl-3-oxo-pentanoyl-ACP <-> NADP + 4-methyl-3-hydroxy-pentanoyl-ACP  (cytosol)
   Genes: AD017_RS13305 and AD017_RS28725 and AD017_RS27170 and AD017_RS29510 and AD017_RS25370 and AD017_RS07800 and AD017_RS28650 and AD017_RS23480 and AD017_RS11520 and AD017_RS15155 and AD017_RS28405 and AD017_RS04245 and AD017_RS04495 and AD017_RS22965 and AD017_RS28880 and AD017_RS28050 and AD017_RS27455 and AD017_RS15510 and AD017_RS27430 and AD017_RS01440 and AD017_RS28465 and AD017_RS04305 and AD017_RS21310 and AD017_RS28545 and AD017_RS32035 and AD017_RS13330 and AD017_RS22980 and AD017_RS12335 and AD017_RS14675 and AD017_RS07010 and AD017_RS28620 and AD017_RS07865 and AD017_RS25765 and AD017_RS20000 and AD017_RS31955 and AD017_RS27120 and AD017_RS19185 and AD017_RS28850 and AD017_RS23505 and AD017_RS31255 and AD017_RS26650 and AD017_RS01670 and AD017_RS26165 and AD017_RS07810 and AD017_RS31965 and AD017_RS04300 and AD017_RS03675 and AD017_RS28685 and AD017_RS01445 and AD017_RS33085 and AD017_RS24950 and AD017_RS28065 and AD017_RS11325 and AD017_RS12340

86. 4-methyl-3-oxo-hexanoyl-ACP:NADP+ oxidoreductase (rxn05360_c0), EC 1.1.1.0
   NADPH + H+ + 4-methyl-3-oxo-hexanoyl-ACP <-> NADP + 4-methyl-3-hydroxy-hexanoyl-ACP  (cytosol)
   Genes: AD017_RS13305 and AD017_RS28725 and AD017_RS27170 and AD017_RS28685 and AD017_RS29510 and AD017_RS25370 and AD017_RS07800 and AD017_RS28650 and AD017_RS23480 and AD017_RS11520 and AD017_RS15155 and AD017_RS28405 and AD017_RS04245 and AD017_RS22965 and AD017_RS04495 and AD017_RS28880 and AD017_RS27430 and AD017_RS15510 and AD017_RS04305 and AD017_RS27455 and AD017_RS01440 and AD017_RS28050 and AD017_RS21310 and AD017_RS28545 and AD017_RS32035 and AD017_RS13330 and AD017_RS22980 and AD017_RS12335 and AD017_RS14675 and AD017_RS07010 and AD017_RS28620 and AD017_RS07865 and AD017_RS25765 and AD017_RS20000 and AD017_RS31955 and AD017_RS27120 and AD017_RS19185 and AD017_RS23505 and AD017_RS28850 and AD017_RS26650 and AD017_RS31255 and AD017_RS01670 and AD017_RS26165 and AD017_RS31965 and AD017_RS07810 and AD017_RS04300 and AD017_RS01445 and AD017_RS28465 and AD017_RS33085 and AD017_RS03675 and AD017_RS24950 and AD017_RS28065 and AD017_RS11325 and AD017_RS12340

87. 4-methyl-3-hydroxy-hexanoyl-ACP hydro-lyase (rxn05361_c0), EC 4.2.1.0
   4-methyl-3-hydroxy-hexanoyl-ACP -> H2O + 4-methyl-trans-hex-2-enoyl-ACP  (cytosol)

88. 4-methyl-trans-hex-2-enoyl-ACP:NAD+ oxidoreductase (A-specific) (rxn05433_c0), EC 1.3.1.0
   NADH + H+ + 4-methyl-trans-hex-2-enoyl-ACP -> NAD + 4-methyl-hexanoyl-ACP  (cytosol)
   Genes: AD017_RS26170

89. 4-methyl-hexanoyl-ACP:malonyl-[acyl-carrier-protein] C-acyltransferase (decarboxylating) (rxn05363_c0), EC 2.3.1.0
   Malonyl-acyl-carrierprotein- + 4-methyl-hexanoyl-ACP -> CO2 + ACP + 6-methyl-3-oxo-octanoyl-ACP  (cytosol)
   Genes: AD017_RS07000 and AD017_RS04990 and AD017_RS04980

90. 6-methyl-3-oxo-octanoyl-ACP:NADP+ oxidoreductase (rxn05364_c0), EC 1.1.1.0
   NADPH + H+ + 6-methyl-3-oxo-octanoyl-ACP <-> NADP + 6-methyl-3-hydroxy-octanoyl-ACP  (cytosol)
   Genes: AD017_RS13305 and AD017_RS28725 and AD017_RS27170 and AD017_RS28685 and AD017_RS29510 and AD017_RS25370 and AD017_RS07800 and AD017_RS28650 and AD017_RS23480 and AD017_RS11520 and AD017_RS15155 and AD017_RS28405 and AD017_RS04245 and AD017_RS22965 and AD017_RS04495 and AD017_RS28880 and AD017_RS27430 and AD017_RS04305 and AD017_RS15510 and AD017_RS28050 and AD017_RS28465 and AD017_RS27455 and AD017_RS01440 and AD017_RS21310 and AD017_RS28545 and AD017_RS32035 and AD017_RS13330 and AD017_RS22980 and AD017_RS12335 and AD017_RS14675 and AD017_RS07010 and AD017_RS28620 and AD017_RS07865 and AD017_RS25765 and AD017_RS20000 and AD017_RS31955 and AD017_RS27120 and AD017_RS19185 and AD017_RS28850 and AD017_RS23505 and AD017_RS26650 and AD017_RS31255 and AD017_RS01670 and AD017_RS31965 and AD017_RS26165 and AD017_RS07810 and AD017_RS33085 and AD017_RS01445 and AD017_RS04300 and AD017_RS03675 and AD017_RS24950 and AD017_RS28065 and AD017_RS11325 and AD017_RS12340

91. 6-methyl-3-hydroxy-octanoyl-ACP hydro-lyase (rxn05365_c0), EC 4.2.1.0
   6-methyl-3-hydroxy-octanoyl-ACP -> H2O + 6-methyl-trans-oct-2-enoyl-ACP  (cytosol)

92. 6-methyl-trans-oct-2-enoyl-ACP:NAD+ oxidoreductase (A-specific) (rxn05434_c0), EC 1.3.1.0
   NADH + H+ + 6-methyl-trans-oct-2-enoyl-ACP -> NAD + 6-methyl-octanoyl-ACP  (cytosol)
   Genes: AD017_RS26170

93. 6-methyl-octanoyl-ACP:malonyl-[acyl-carrier-protein] C-acyltransferase (decarboxylating) (rxn05367_c0), EC 2.3.1.0
   Malonyl-acyl-carrierprotein- + 6-methyl-octanoyl-ACP -> CO2 + ACP + 8-methyl-3-oxo-decanoyl-ACP  (cytosol)
   Genes: AD017_RS07000 and AD017_RS04990 and AD017_RS04980

94. 8-methyl-3-oxo-decanoyl-ACP:NADP+ oxidoreductase (rxn05368_c0), EC 1.1.1.0
   NADPH + H+ + 8-methyl-3-oxo-decanoyl-ACP <-> NADP + 8-methyl-3-hydroxy-decanoyl-ACP  (cytosol)
   Genes: AD017_RS13305 and AD017_RS28725 and AD017_RS27170 and AD017_RS29510 and AD017_RS25370 and AD017_RS07800 and AD017_RS28650 and AD017_RS23480 and AD017_RS11520 and AD017_RS15155 and AD017_RS28405 and AD017_RS04245 and AD017_RS04495 and AD017_RS22965 and AD017_RS28880 and AD017_RS28050 and AD017_RS27455 and AD017_RS04305 and AD017_RS27430 and AD017_RS01440 and AD017_RS28465 and AD017_RS15510 and AD017_RS21310 and AD017_RS28545 and AD017_RS32035 and AD017_RS13330 and AD017_RS22980 and AD017_RS12335 and AD017_RS14675 and AD017_RS07010 and AD017_RS28620 and AD017_RS07865 and AD017_RS25765 and AD017_RS20000 and AD017_RS31955 and AD017_RS27120 and AD017_RS19185 and AD017_RS23505 and AD017_RS28850 and AD017_RS31255 and AD017_RS26650 and AD017_RS01670 and AD017_RS31965 and AD017_RS07810 and AD017_RS26165 and AD017_RS33085 and AD017_RS03675 and AD017_RS28685 and AD017_RS01445 and AD017_RS04300 and AD017_RS24950 and AD017_RS28065 and AD017_RS11325 and AD017_RS12340

95. 8-methyl-3-hydroxy-decanoyl-ACP hydro-lyase (rxn05369_c0), EC 4.2.1.0
   8-methyl-3-hydroxy-decanoyl-ACP -> H2O + 8-methyl-trans-dec-2-enoyl-ACP  (cytosol)

96. 8-methyl-trans-dec-2-enoyl-ACP:NAD+ oxidoreductase (A-specific) (rxn05435_c0), EC 1.3.1.0
   NADH + H+ + 8-methyl-trans-dec-2-enoyl-ACP -> NAD + 8-methyl-decanoyl-ACP  (cytosol)
   Genes: AD017_RS26170

97. 8-methyl-decanoyl-ACP:malonyl-[acyl-carrier-protein] C-acyltransferase (decarboxylating) (rxn05371_c0), EC 2.3.1.0
   Malonyl-acyl-carrierprotein- + 8-methyl-decanoyl-ACP -> CO2 + ACP + 10-methyl-3-oxo-dodecanoyl-ACP  (cytosol)
   Genes: AD017_RS07000 and AD017_RS04990 and AD017_RS04980

98. 10-methyl-3-oxo-dodecanoyl-ACP:NADP+ oxidoreductase (rxn05372_c0), EC 1.1.1.0
   NADPH + H+ + 10-methyl-3-oxo-dodecanoyl-ACP <-> NADP + 10-methyl-3-hydroxy-dodecanoyl-ACP  (cytosol)
   Genes: AD017_RS13305 and AD017_RS28725 and AD017_RS27170 and AD017_RS28685 and AD017_RS29510 and AD017_RS25370 and AD017_RS07800 and AD017_RS28650 and AD017_RS23480 and AD017_RS11520 and AD017_RS15155 and AD017_RS28405 and AD017_RS04245 and AD017_RS22965 and AD017_RS04495 and AD017_RS28880 and AD017_RS04305 and AD017_RS27430 and AD017_RS15510 and AD017_RS27455 and AD017_RS28050 and AD017_RS01440 and AD017_RS21310 and AD017_RS28545 and AD017_RS32035 and AD017_RS13330 and AD017_RS22980 and AD017_RS12335 and AD017_RS14675 and AD017_RS07010 and AD017_RS28620 and AD017_RS07865 and AD017_RS25765 and AD017_RS20000 and AD017_RS31955 and AD017_RS27120 and AD017_RS19185 and AD017_RS23505 and AD017_RS28850 and AD017_RS26650 and AD017_RS31255 and AD017_RS01670 and AD017_RS31965 and AD017_RS26165 and AD017_RS07810 and AD017_RS33085 and AD017_RS01445 and AD017_RS28465 and AD017_RS04300 and AD017_RS03675 and AD017_RS24950 and AD017_RS28065 and AD017_RS11325 and AD017_RS12340

99. 10-methyl-3-hydroxy-dodecanoyl-ACP hydro-lyase (rxn05373_c0), EC 4.2.1.0
   10-methyl-3-hydroxy-dodecanoyl-ACP -> H2O + 10-methyl-trans-dodec-2-enoyl-ACP  (cytosol)

100. 10-methyl-trans-dodec-2-enoyl-ACP:NAD+ oxidoreductase (A-specific) (rxn05436_c0), EC 1.3.1.0
   NADH + H+ + 10-methyl-trans-dodec-2-enoyl-ACP -> NAD + 10-methyl-dodecanoyl-ACP  (cytosol)
   Genes: AD017_RS26170

101. 10-methyl-dodecanoyl-ACP:malonyl-[acyl-carrier-protein] C-acyltransferase (decarboxylating) (rxn05375_c0), EC 2.3.1.0
   Malonyl-acyl-carrierprotein- + 10-methyl-dodecanoyl-ACP -> CO2 + ACP + 12-methyl-3-oxo-tetra-decanoyl-ACP  (cytosol)
   Genes: AD017_RS07000 and AD017_RS04990 and AD017_RS04980

102. 12-methyl-3-oxo-tetra-decanoyl-ACP:NADP+ oxidoreductase (rxn05376_c0), EC 1.1.1.0
   NADPH + H+ + 12-methyl-3-oxo-tetra-decanoyl-ACP <-> NADP + 12-methyl-3-hydroxy-tetra-decanoyl-ACP  (cytosol)
   Genes: AD017_RS13305 and AD017_RS28725 and AD017_RS27170 and AD017_RS28685 and AD017_RS29510 and AD017_RS25370 and AD017_RS07800 and AD017_RS28650 and AD017_RS23480 and AD017_RS11520 and AD017_RS15155 and AD017_RS28405 and AD017_RS04245 and AD017_RS22965 and AD017_RS04495 and AD017_RS28880 and AD017_RS27430 and AD017_RS04305 and AD017_RS15510 and AD017_RS28050 and AD017_RS28465 and AD017_RS27455 and AD017_RS01440 and AD017_RS21310 and AD017_RS28545 and AD017_RS32035 and AD017_RS13330 and AD017_RS22980 and AD017_RS12335 and AD017_RS14675 and AD017_RS07010 and AD017_RS28620 and AD017_RS07865 and AD017_RS25765 and AD017_RS20000 and AD017_RS31955 and AD017_RS27120 and AD017_RS19185 and AD017_RS28850 and AD017_RS23505 and AD017_RS26650 and AD017_RS31255 and AD017_RS01670 and AD017_RS26165 and AD017_RS31965 and AD017_RS07810 and AD017_RS33085 and AD017_RS04300 and AD017_RS01445 and AD017_RS03675 and AD017_RS24950 and AD017_RS28065 and AD017_RS11325 and AD017_RS12340

103. 12-methyl-3-hydroxy-tetra-decanoyl-ACP hydro-lyase (rxn05377_c0), EC 4.2.1.0
   12-methyl-3-hydroxy-tetra-decanoyl-ACP -> H2O + 12-methyl-trans-tetra-dec-2-enoyl-ACP  (cytosol)

104. 12-methyl-trans-tetra-dec-2-enoyl-ACP:NAD+ oxidoreductase (A-specific) (rxn05437_c0), EC 1.3.1.0
   NADH + H+ + 12-methyl-trans-tetra-dec-2-enoyl-ACP -> NAD + 12-methyl-tetra-decanoyl-ACP  (cytosol)
   Genes: AD017_RS26170

105. 12-methyl-tetra-decanoyl-ACP:malonyl-[acyl-carrier-protein] C-acyltransferase (decarboxylating) (rxn05379_c0), EC 2.3.1.0
   Malonyl-acyl-carrierprotein- + 12-methyl-tetra-decanoyl-ACP -> CO2 + ACP + 14-methyl-3-oxo-hexa-decanoyl-ACP  (cytosol)
   Genes: AD017_RS07000 and AD017_RS04990 and AD017_RS04980

106. 14-methyl-3-oxo-hexa-decanoyl-ACP:NADP+ oxidoreductase (rxn05380_c0), EC 1.1.1.0
   NADPH + H+ + 14-methyl-3-oxo-hexa-decanoyl-ACP <-> NADP + 14-methyl-3-hydroxy-hexa-decanoyl-ACP  (cytosol)
   Genes: AD017_RS13305 and AD017_RS28725 and AD017_RS27170 and AD017_RS28685 and AD017_RS29510 and AD017_RS25370 and AD017_RS07800 and AD017_RS28650 and AD017_RS23480 and AD017_RS11520 and AD017_RS15155 and AD017_RS28405 and AD017_RS04245 and AD017_RS22965 and AD017_RS04495 and AD017_RS28880 and AD017_RS27430 and AD017_RS04305 and AD017_RS15510 and AD017_RS28050 and AD017_RS27455 and AD017_RS01440 and AD017_RS21310 and AD017_RS28545 and AD017_RS32035 and AD017_RS13330 and AD017_RS22980 and AD017_RS12335 and AD017_RS14675 and AD017_RS07010 and AD017_RS28620 and AD017_RS07865 and AD017_RS25765 and AD017_RS20000 and AD017_RS31955 and AD017_RS27120 and AD017_RS19185 and AD017_RS28850 and AD017_RS23505 and AD017_RS26650 and AD017_RS31255 and AD017_RS01670 and AD017_RS31965 and AD017_RS26165 and AD017_RS07810 and AD017_RS33085 and AD017_RS01445 and AD017_RS28465 and AD017_RS04300 and AD017_RS03675 and AD017_RS24950 and AD017_RS28065 and AD017_RS11325 and AD017_RS12340

107. 14-methyl-3-hydroxy-hexa-decanoyl-ACP hydro-lyase (rxn05381_c0), EC 4.2.1.0
   14-methyl-3-hydroxy-hexa-decanoyl-ACP -> H2O + 14-methyl-trans-hexa-dec-2-enoyl-ACP  (cytosol)

108. 14-methyl-trans-hexa-dec-2-enoyl-ACP:NAD+ oxidoreductase (A-specific) (rxn05438_c0), EC 1.3.1.0
   NADH + H+ + 14-methyl-trans-hexa-dec-2-enoyl-ACP -> NAD + 14-methyl-hexa-decanoyl-ACP  (cytosol)
   Genes: AD017_RS26170

109. citrate hydroxymutase (rxn00973_c0), EC 4.2.1.3
   Citrate <-> Isocitrate  (cytosol)
   Genes: AD017_RS25065

110. (S,S)-Butane-2,3-diol:NAD+ oxidoreductase (rxn02632_c0)
   NAD + (S,S)-2,3-Butanediol <-> NADH + H+ + (S)-Acetoin  (cytosol)
   Genes: AD017_RS01250 and AD017_RS12175

111. carbamate hydro-lyase (rxn05063_c0), EC 4.2.1.104
   H2O + Cyanate -> Carbamate  (cytosol)
   Genes: AD017_RS30320 and AD017_RS32345

112. DNA replication (rxn13783_c0)
   -> DNA replication  (cytosol)
   Genes: AD017_RS13365 and AD017_RS02265 and AD017_RS14365 and AD017_RS11500 and AD017_RS13385 and AD017_RS05670 and AD017_RS00950 and AD017_RS17660 and AD017_RS21435 and AD017_RS13595 and AD017_RS09390 and AD017_RS13390 and AD017_RS02275 and AD017_RS21685 and AD017_RS02715 and AD017_RS11740 and AD017_RS19340 and AD017_RS17730 and AD017_RS13360 and AD017_RS05890 and AD017_RS24675 and AD017_RS06210

113. rxn12008 (rxn12008_c0), EC 2.5.1.-
   Isopentenyldiphosphate + all-trans-Heptaprenyl diphosphate -> PPi + H+ + Farnesylfarnesylgeraniol  (cytosol)
   Genes: AD017_RS16800

114. (E)-octaprenyl-diphosphate:isopentenyl-diphosphate octaprenyltranstransferase (rxn05028_c0), EC 2.5.1.-, 2.5.1.84, 2.5.1.85
   Isopentenyldiphosphate + Farnesylfarnesylgeraniol -> PPi + H+ + Solanesyl diphosphate  (cytosol)
   Genes: AD017_RS16800

115. aminopeptidase (rxn12637_c0), EC 3.4.13.18
   H2O + gly-asp-L <-> Glycine + L-Aspartate  (cytosol)
   Genes: (AD017_RS05625 and AD017_RS21250 and AD017_RS17325) or AD017_RS22720 or AD017_RS24570 or AD017_RS19885

116. Gly-Phe aminopeptidase (rxn12846_c0), EC 3.4.11.2
   H2O + Gly-Phe <-> Glycine + L-Phenylalanine  (cytosol)
   Genes: (AD017_RS05625 and AD017_RS21250 and AD017_RS17325) or AD017_RS22720 or AD017_RS24570 or AD017_RS19885

117. aminopeptidase (rxn12641_c0), EC 3.4.13.18
   H2O + L-alanylglycine <-> Glycine + L-Alanine  (cytosol)
   Genes: (AD017_RS05625 and AD017_RS21250 and AD017_RS17325) or AD017_RS22720 or AD017_RS24570 or AD017_RS19885

118. Gly-Try aminopeptidase (rxn12847_c0), EC 3.4.11.2
   H2O + Gly-Tyr <-> Glycine + L-Tyrosine  (cytosol)
   Genes: (AD017_RS05625 and AD017_RS21250 and AD017_RS17325) or AD017_RS22720 or AD017_RS24570 or AD017_RS19885

119. aminopeptidase (rxn12646_c0), EC 3.4.13.18
   H2O + Gly-Gln <-> Glycine + L-Glutamine  (cytosol)
   Genes: (AD017_RS05625 and AD017_RS21250 and AD017_RS17325) or AD017_RS22720 or AD017_RS24570 or AD017_RS19885

120. Gly-Cys aminopeptidase (rxn12844_c0), EC 3.4.11.2
   H2O + Gly-Cys <-> Glycine + L-Cysteine  (cytosol)
   Genes: (AD017_RS05625 and AD017_RS21250 and AD017_RS17325) or AD017_RS22720 or AD017_RS24570 or AD017_RS19885

121. methionyl aminopeptidase (rxn12634_c0)
   H2O + gly-glu-L <-> L-Glutamate + Glycine  (cytosol)
   Genes: (AD017_RS05625 and AD017_RS21250 and AD017_RS17325) or AD017_RS22720 or AD017_RS24570 or AD017_RS19885

122. 10-Formyltetrahydrofolate:L-glutamate ligase (ADP-forming) (rxn01210_c0), EC 6.3.2.12, 6.3.2.17
   ATP + L-Glutamate + 10-Formyltetrahydrofolate -> ADP + Phosphate + H+ + 10-Formyl-THF-L-glutamate  (cytosol)
   Genes: AD017_RS20955

123. methionyl aminopeptidase (rxn12640_c0)
   H2O + ala-L-glu-L <-> L-Glutamate + L-Alanine  (cytosol)
   Genes: (AD017_RS05625 and AD017_RS21250 and AD017_RS17325) or AD017_RS22720 or AD017_RS24570 or AD017_RS19885

124. 4-Hydroxy-L-glutamate:2-oxoglutarate aminotransferase (rxn02339_c0), EC 2.6.1.23
   2-Oxoglutarate + 4-Hydroxy-L-glutamate <-> L-Glutamate + 4-Hydroxy-2-oxoglutarate  (cytosol)
   Genes: AD017_RS24470 and AD017_RS06790 and AD017_RS08305 and AD017_RS14685

125. gamma-glutamyltranspeptidase family protein (rxn02792_c0), EC 2.3.2.2
   L-Glutamate + H+ + L-3-Cyanoalanine -> H2O + CO2 + gamma-Glutamyl-3-aminopropiononitrile  (cytosol)
   Genes: AD017_RS12995 and AD017_RS00755 and AD017_RS28915

126. methionyl aminopeptidase (rxn12644_c0)
   H2O + ala-L-Thr-L <-> L-Alanine + L-Threonine  (cytosol)
   Genes: (AD017_RS05625 and AD017_RS21250 and AD017_RS17325) or AD017_RS22720 or AD017_RS24570 or AD017_RS19885

127. aminopeptidase (rxn12639_c0), EC 3.4.13.18
   H2O + Ala-Gln <-> L-Alanine + L-Glutamine  (cytosol)
   Genes: (AD017_RS05625 and AD017_RS21250 and AD017_RS17325) or AD017_RS22720 or AD017_RS24570 or AD017_RS19885

128. aminopeptidase (rxn12633_c0), EC 3.4.13.18
   H2O + ala-L-asp-L <-> L-Alanine + L-Aspartate  (cytosol)
   Genes: (AD017_RS05625 and AD017_RS21250 and AD017_RS17325) or AD017_RS22720 or AD017_RS24570 or AD017_RS19885

129. aminopeptidase (rxn12642_c0), EC 3.4.13.18
   H2O + Ala-His <-> L-Alanine + L-Histidine  (cytosol)
   Genes: (AD017_RS05625 and AD017_RS21250 and AD017_RS17325) or AD017_RS22720 or AD017_RS24570 or AD017_RS19885

130. methionyl aminopeptidase (rxn12636_c0)
   H2O + H+ + met-L-ala-L <-> L-Alanine + L-Methionine  (cytosol)
   Genes: (AD017_RS05625 and AD017_RS21250 and AD017_RS17325) or AD017_RS22720 or AD017_RS24570 or AD017_RS19885

131. aminopeptidase (rxn12635_c0), EC 3.4.13.18
   H2O + Gly-Met <-> Glycine + L-Methionine  (cytosol)
   Genes: (AD017_RS05625 and AD017_RS21250 and AD017_RS17325) or AD017_RS22720 or AD017_RS24570 or AD017_RS19885

132. Gly-Leu aminopeptidase (rxn12845_c0), EC 3.4.11.2
   H2O + Gly-Leu <-> Glycine + L-Leucine  (cytosol)
   Genes: (AD017_RS05625 and AD017_RS21250 and AD017_RS17325) or AD017_RS22720 or AD017_RS24570 or AD017_RS19885

133. methionyl aminopeptidase (rxn12645_c0)
   H2O + gly-asn-L <-> Glycine + L-Asparagine  (cytosol)
   Genes: (AD017_RS05625 and AD017_RS21250 and AD017_RS17325) or AD017_RS22720 or AD017_RS24570 or AD017_RS19885

134. isopentadecanoyl-lipoteichoic acid synthesis (n=24), linked, glucose substituted (rxn10304_c0), EC 2.4.1.52
   24 UDP-glucose + Isopentadecanoyllipoteichoic acid (n=24), linked, unsubstituted <-> 24 UDP + Isopentadecanoyllipoteichoic acid (n=24), linked, glucose substituted  (cytosol)
   Genes: AD017_RS22650

135. NAD kinase (dTTP) (rxn10060_c0), EC 2.7.1.23
   NAD + TTP <-> NADP + H+ + dTDP  (cytosol)
   Genes: AD017_RS01010 and AD017_RS03820

136. methionyl aminopeptidase (rxn12638_c0)
   H2O + gly-pro-L -> Glycine + L-Proline  (cytosol)
   Genes: (AD017_RS05625 and AD017_RS21250 and AD017_RS17325) or AD017_RS22720 or AD017_RS24570 or AD017_RS19885

137. (S)-2-methylbutanoyl-CoA:oxygen 2,3-oxidoreductase (rxn02268_c0), EC 1.3.99.2
   O2 + 2 2-Methylbutyryl-CoA -> 2 H2O + 2 Tiglyl-CoA  (cytosol)
   Genes: (AD017_RS23875 and AD017_RS28710) or (AD017_RS27970 and AD017_RS13185 and AD017_RS25435 and AD017_RS25730 and AD017_RS28830 and AD017_RS31410 and AD017_RS02165 and AD017_RS07765 and AD017_RS08400 and AD017_RS28335 and AD017_RS27965 and AD017_RS31475 and AD017_RS10280 and AD017_RS23510 and AD017_RS23760 and AD017_RS18060 and AD017_RS28500 and AD017_RS07745 and AD017_RS22815 and AD017_RS29065 and AD017_RS08235 and AD017_RS23705 and AD017_RS04045 and AD017_RS28310 and AD017_RS15365 and AD017_RS25045 and AD017_RS31945 and AD017_RS07835 and AD017_RS28590 and AD017_RS28505)

138. FACOAL150(anteiso) (rxn05248_c0), EC 6.2.1.3
   ATP + CoA + fa4 -> PPi + AMP + fa4coa  (cytosol)
   Genes: AD017_RS03685 and AD017_RS25425 and AD017_RS21000 and AD017_RS07795 and AD017_RS08045 and AD017_RS31975 and AD017_RS25375 and AD017_RS28610 and AD017_RS19985 and AD017_RS00800 and AD017_RS07460 and AD017_RS07845 and AD017_RS23470 and AD017_RS29545 and AD017_RS16515 and AD017_RS27380 and AD017_RS25445 and AD017_RS28540 and AD017_RS31995 and AD017_RS18565 and AD017_RS16370 and AD017_RS23845 and AD017_RS23880 and AD017_RS32025 and AD017_RS23785 and AD017_RS06480 and AD017_RS28095 and AD017_RS17165 and AD017_RS27420 and AD017_RS32250 and AD017_RS25050 and AD017_RS16320 and AD017_RS27185 and AD017_RS09790 and AD017_RS10270 and AD017_RS10770 and AD017_RS23855 and AD017_RS30485 and AD017_RS15270 and AD017_RS07660 and AD017_RS18215 and AD017_RS08220 and AD017_RS25670 and AD017_RS12145 and AD017_RS03005 and AD017_RS28490 and AD017_RS14700 and AD017_RS28250 and AD017_RS08075

139. NCAIR synthetase and NCAIR mutase (rxn05229_c0)
   ATP + H2CO3 + AIR -> ADP + Phosphate + H+ + 5'-Phosphoribosyl-4-carboxy-5-aminoimidazole  (cytosol)
   Genes: AD017_RS18050 and AD017_RS18045

140. FMN-dependent monooxygenase (hexanesulfonate) (rxn10067_c0)
   O2 + FMNH2 + hexanesulfonate -> H2O + FMN + H+ + Sulfite + hexanal  (cytosol)
   Genes: AD017_RS21945 and AD017_RS22120 and AD017_RS30490 and AD017_RS22095 and AD017_RS31405

141. sulphite reductase (rxn05902_c0), EC 1.8.7.1
   3 H2O + H2S + 3 Oxidizedferredoxin <-> 6 H+ + Sulfite + 3 Reducedferredoxin  (cytosol)
   Genes: AD017_RS21530

142. 14-methyl-trans-pentadec-2-enoyl-ACP:NAD+ oxidoreductase (A-specific) (rxn05450_c0), EC 1.3.1.0
   NADH + H+ + 14-methyl-trans-pentadec-2-enoyl-ACP -> NAD + 14-methyl-pentadecanoyl-ACP  (cytosol)
   Genes: AD017_RS26170

143. 4-amino-5-hydroxymethyl-2-methylpyrimidine synthetase (rxn09997_c0)
   H2O + AIR <-> 0.5 O2 + Phosphate + H+ + Glycolaldehyde + Toxopyrimidine  (cytosol)
   Genes: AD017_RS15810

144. Acetyl-CoA:carbon-dioxide ligase (ADP-forming) (rxn06673_c0), EC 6.4.1.2
   Acetyl-CoA + Carboxybiotin-carboxyl-carrier protein -> Malonyl-CoA + Holo-[carboxylase]  (cytosol)
   Genes: AD017_RS31230 and AD017_RS19960 and AD017_RS25890 and AD017_RS17980

145. 10-methyl-trans-undec-2-enoyl-ACP:NAD+ oxidoreductase (A-specific) (rxn05448_c0), EC 1.3.1.0
   NADH + H+ + 10-methyl-trans-undec-2-enoyl-ACP -> NAD + 10-methyl-undecanoyl-ACP  (cytosol)
   Genes: AD017_RS26170

146. 10-methyl-undecanoyl-ACP:malonyl-[acyl-carrier-protein] C-acyltransferase (decarboxylating) (rxn05425_c0), EC 2.3.1.0
   Malonyl-acyl-carrierprotein- + 10-methyl-undecanoyl-ACP -> CO2 + ACP + 12-methyl-3-oxo-tridecanoyl-ACP  (cytosol)
   Genes: AD017_RS07000 and AD017_RS04990 and AD017_RS04980